L-methionine biosynthesis via salvage pathway in Vreelandella populi

Class: Amino-acid biosynthesis. Proteins placed by automatic annotation (unreviewed entries).

Sub-pathway: S-methyl-5-thio-alpha-D-ribose 1-phosphate from S-methyl-5'-thioadenosine (hydrolase route)
Step 1 of 2: adenosylhomocysteine nucleosidase (EC 3.2.2.9); methylthioadenosine nucleosidase (EC 3.2.2.16). Genes: mtnN (ELY37_17830, A0A3S1E5L9)
  S-methyl-5'-thioadenosine + H2O = 5-(methylsulfanyl)-D-ribose + adenine [RHEA:13617]
  S-adenosyl-L-homocysteine + H2O = S-(5-deoxy-D-ribos-5-yl)-L-homocysteine + adenine [RHEA:17805]
  5'-deoxyadenosine + H2O = 5-deoxy-D-ribose + adenine [RHEA:29859]

Sub-pathway: L-methionine from S-methyl-5-thio-alpha-D-ribose 1-phosphate
Step 1 of 6: S-methyl-5-thioribose-1-phosphate isomerase (EC 5.3.1.23). Genes: mtnA (ELY37_04310, A0A3S0ZF59)
  5-(methylsulfanyl)-alpha-D-ribose 1-phosphate = 5-(methylsulfanyl)-D-ribulose 1-phosphate [RHEA:19989]
  5-deoxy-alpha-D-ribose 1-phosphate = 5-deoxy-D-ribulose 1-phosphate [RHEA:61296]
Step 2 of 6: methylthioribulose 1-phosphate dehydratase (EC 4.2.1.109). Genes: mtnB (ELY37_04315, A0A3S0YDH3)
  5-(methylsulfanyl)-D-ribulose 1-phosphate = 5-methylsulfanyl-2,3-dioxopentyl phosphate + H2O [RHEA:15549]
Step 3 of 6: acireductone synthase (EC 3.1.3.77). Genes: mtnC (ELY37_04320, A0A3S0WP14)
  5-methylsulfanyl-2,3-dioxopentyl phosphate + H2O = 1,2-dihydroxy-5-(methylsulfanyl)pent-1-en-3-one + phosphate [RHEA:21700]
Step 5 of 6: acireductone dioxygenase (Ni(2+)-requiring) (EC 1.13.11.53); acireductone dioxygenase (Fe(2+)-requiring) (EC 1.13.11.54). Genes: mtnD (ELY37_04325, A0A433LDV0)
  1,2-dihydroxy-5-(methylsulfanyl)pent-1-en-3-one + O2 = 3-(methylsulfanyl)propanoate + CO + formate + 2 H(+) [RHEA:14161]
  1,2-dihydroxy-5-(methylsulfanyl)pent-1-en-3-one + O2 = 4-methylsulfanyl-2-oxobutanoate + formate + 2 H(+) [RHEA:24504]
